CTP biosynthesis via salvage pathway in Sitta europaea

Class: Pyrimidine metabolism. Proteins placed by automatic annotation (unreviewed entries).

Sub-pathway: CTP from cytidine
Step 1 of 3: uridine/cytidine kinase (EC 2.7.1.48). Genes: Uck1 (SITEUR_R07617, A0A7L1VME3)
  uridine + ATP = UMP + ADP + H(+) [RHEA:16825]
  cytidine + ATP = CMP + ADP + H(+) [RHEA:24674]
Step 1 of 3: uridine/cytidine kinase (EC 2.7.1.48). Genes: Uck2 (SITEUR_R08002, A0A7L1URT7), Uckl1_1 (SITEUR_R04516, A0A7L1VMJ3)
  cytidine + ATP = CMP + ADP + H(+) [RHEA:24674]
  uridine + ATP = UMP + ADP + H(+) [RHEA:16825]
